Fatty acid biosynthesis in Korarchaeum cryptofilum (strain OPF8)
Subsystem of Path2Models BMID000000140267, a genome-scale metabolic model of Korarchaeum cryptofilum (strain OPF8). It holds 9 reactions and 7 genes.
The model assigns no subsystems; reactions are grouped by the KEGG pathway of their KEGG reaction, so a group may be only a fragment of its pathway. Arrows are two-way because the pipeline did not curate directions.

1. R07763 (MNXR192_i), EC 1.1.1.100
   H(+) + 3-Oxostearoyl-[acp] + NADPH ⇌ 3-Hydroxyoctadecanoyl-[acp] + NADP(+)  (intracellular)
   Genes: KCR_RS03255 or KCR_RS04255 or KCR_RS04575

2. (3R)-3-Hydroxypalmitoyl-[acyl-carrier-protein]:NADP+ oxidoreductase (MNXR190_i), EC 1.1.1.100, 2.3.1.85, 2.3.1.86
   H(+) + 3-oxopalmitoyl-[acyl-carrier protein] + NADPH ⇌ (3R)-3-Hydroxypalmitoyl-[acyl-carrier protein] + NADP(+)  (intracellular)
   Genes: KCR_RS03255 or KCR_RS04255 or KCR_RS04575

3. (3R)-3-Hydroxytetradecanoyl-[acyl-carrier-protein]:NADP+ oxidoreductase (MNXR188_i), EC 1.1.1.100, 2.3.1.85, 2.3.1.86
   H(+) + 3-Oxotetradecanoyl-[acp] + NADPH ⇌ (3R)-3-Hydroxytetradecanoyl-[acyl-carrier protein] + NADP(+)  (intracellular)
   Genes: KCR_RS03255 or KCR_RS04255 or KCR_RS04575

4. (3R)-3-Hydroxydodecanoyl-[acyl-carrier-protein]:NADP+ oxidoreductase (MNXR186_i), EC 1.1.1.100, 2.3.1.85, 2.3.1.86
   H(+) + 3-Oxododecanoyl-[acp] + NADPH ⇌ (R)-3-Hydroxydodecanoyl-[acp] + NADP(+)  (intracellular)
   Genes: KCR_RS03255 or KCR_RS04255 or KCR_RS04575

5. (3R)-3-Hydroxydecanoyl-[acyl-carrier-protein]:NADP+ oxidoreductase (MNXR185_i), EC 1.1.1.100, 2.3.1.85, 2.3.1.86
   H(+) + 3-Oxodecanoyl-[acp] + NADPH ⇌ (3R)-3-Hydroxydecanoyl-[acyl-carrier protein] + NADP(+)  (intracellular)
   Genes: KCR_RS03255 or KCR_RS04255 or KCR_RS04575

6. (3R)-3-Hydroxyoctanoyl-[acyl-carrier-protein]:NADP+ oxidoreductase (MNXR196_i), EC 1.1.1.100, 2.3.1.85, 2.3.1.86
   H(+) + 3-Oxooctanoyl-[acp] + NADPH ⇌ (3R)-3-Hydroxyoctanoyl-[acyl-carrier protein] + NADP(+)  (intracellular)
   Genes: KCR_RS03255 or KCR_RS04255 or KCR_RS04575

7. (3R)-3-Hydroxyhexanoyl-[acyl-carrier-protein]:NADP+ oxidoreductase (MNXR195_i), EC 1.1.1.100, 2.3.1.85, 2.3.1.86
   H(+) + 3-Oxohexanoyl-[acp] + NADPH ⇌ (R)-3-Hydroxyhexanoyl-[acp] + NADP(+)  (intracellular)
   Genes: KCR_RS03255 or KCR_RS04255 or KCR_RS04575

8. (3R)-3-Hydroxybutanoyl-[acyl-carrier protein]:NADP+ oxidoreductase (MNXR15709_i), EC 1.1.1.100, 2.3.1.85, 2.3.1.86
   H(+) + acetoacetyl-[acyl-carrier protein] + NADPH ⇌ NADP(+) + (3R)-3-Hydroxybutanoyl-[acyl-carrier protein]  (intracellular)
   Genes: KCR_RS03255 or KCR_RS04255 or KCR_RS04575

9. Palmitate:CoA ligase (AMP-forming) (MNXR2003_i), EC 6.2.1.12, 6.2.1.3
   diphosphate(3-) + AMP + palmitoyl-CoA ⇌ palmitate + CoA + ATP  (intracellular)
   Genes: MetaCyc_GH12_32_MONOMER or MetaCyc_GH12_76_MONOMER or MetaCyc_GH12_202_MONOMER or MetaCyc_GH12_1142_MONOMER

Genes: KCR_RS03255, KCR_RS04255, KCR_RS04575, MetaCyc_GH12_32_MONOMER, MetaCyc_GH12_76_MONOMER, MetaCyc_GH12_202_MONOMER, MetaCyc_GH12_1142_MONOMER